L-arginine biosynthesis in Prevotella multiformis DSM 16608

Class: Amino-acid biosynthesis. Proteins placed by automatic annotation (unreviewed entries).

Sub-pathway: carbamoyl phosphate from bicarbonate
Step 1 of 1: carbamoyl-phosphate synthase (glutamine-hydrolyzing) (EC 6.3.5.5). Genes: carA (HMPREF9141_1075, F0F658)
  hydrogencarbonate + L-glutamine + 2 ATP + H2O = carbamoyl phosphate + L-glutamate + 2 ADP + phosphate + 2 H(+) [RHEA:18633]
  L-glutamine + H2O = L-glutamate + NH4(+) [RHEA:15889]

Not placed at a step:
Other members. Genes: argR (HMPREF9141_0283, F0F3W7)
